Protein glycosylation in Arthrobacter crusticola

Class: Protein modification. Proteins placed by automatic annotation (unreviewed entries).

Other members. Genes: E2F48_06500 (A0A4R5TZX6)
